One subsystem of EMBL GEMs Granulicella rosea DSM 18704, a genome-scale metabolic model of Granulicella rosea DSM 18704: 12 reactions and 14 genes.
The model file names no subsystems; reactions are grouped by the subsystem or pathway that their identifiers have in BiGG, VMH, KEGG or MetaCyc, so a group may be only a fragment of its pathway.

- Cys-Gly + H2O => L-Cysteine + Glycine in the cytosol. Alanyl aminopeptidase (cys-gly) (EC 3.4.13.18), encoded by WP_089406523.1 or WP_089407212.1 or WP_089407423.1.
- O-Acetyl-L-serine + Reduced thioredoxin + Thiosulfate <=> Acetate + L-Cysteine + H+ + Sulfite + Oxidized thioredoxin in the cytosol. Cysteine synthase  Thiosulfate (EC 2.5.1.47, 2.5.1.49, 4.2.99.8), encoded by WP_089409012.1.
- L-Cysteine => L-Alanine + Sulfur in the cytosol. Cysteine desulfurase, encoded by WP_089406523.1.
- ATP + GTP + H2O + Sulfate => Adenosine 5'-phosphosulfate + GDP + Phosphate + Diphosphate in the cytosol. Sulfate adenyltransferase (EC 2.7.7.4), encoded by WP_089410554.1 or (WP_089406514.1 and WP_089406515.1).
- Adenosine 5'-phosphosulfate + ATP => ADP + H+ + 3'-Phosphoadenylyl sulfate in the cytosol. Adenylyl-sulfate kinase (EC 2.7.1.25), encoded by WP_089407847.1.
- 3'-Phosphoadenylyl sulfate + Reduced thioredoxin => 2 H+ + Adenosine 3',5'-bisphosphate + Sulfite + Oxidized thioredoxin in the cytosol. Phosphoadenylyl-sulfate reductase (thioredoxin) (EC 1.8.4.8), encoded by WP_089406516.1 or WP_089407769.1 or WP_089408383.1.
- H2O + Adenosine 3',5'-bisphosphate => AMP + Phosphate in the cytosol. 3',5'-bisphosphate nucleotidase (EC 3.1.3.7), no gene assigned.
- Acetyl-CoA + L-Serine <=> O-Acetyl-L-serine + CoA in the cytosol. Serine O-acetyltransferase (EC 2.3.1.30), encoded by WP_089407373.1.
- O-Acetyl-L-serine + Hydrogen sulfide => Acetate + L-Cysteine + H+ in the cytosol. Cysteine synthase (EC 2.5.1.65), encoded by WP_089409012.1 or WP_089409310.1.
- O-Acetyl-L-serine + Hydrogen sulfide => Acetate + L-Cysteine in the cytosol. Cysteine synthase (EC 2.5.1.47, 2.5.1.65), encoded by WP_089409012.1.
- O-Acetyl-L-serine + Thiosulfate => Acetate + S-Sulfo-L-cysteine in the cytosol. O-acetyl-L-serine sulfhydrylase (EC 2.5.1.47), encoded by WP_089407261.1 or WP_089409012.1 or WP_089409310.1.
- 2 Reduced glutathione + S-Sulfo-L-cysteine => L-Cysteine + Oxidized glutathione + H+ + Sulfite in the cytosol. S-sulfo-L-cysteine sulfite lyase, no gene assigned.

Subsystem: Cysteine Metabolism